EMBL GEMs Natranaerobius thermophilus JW NM WN LF: Sulfur metabolism
Organism: Natranaerobius thermophilus JW NM WN LF
4 reactions.
The model file names no subsystems; reactions are grouped by the subsystem or pathway that their identifiers have in BiGG, VMH, KEGG or MetaCyc, so a group may be only a fragment of its pathway.

reaction | equation | compartment | EC | gene rule | PMID
Metanesulfonate reductase  NADPH2 | 3 H2O + 3 Nicotinamide adenine dinucleotide phosphate + Methanethiol <=> 4 H+ + Methanesulfonate + 3 Nicotinamide adenine dinucleotide phosphate - reduced | cytosol | 1.8.2.2 | - | -
Sulfite reductase (menaquinol) periplasmic | 3 Menaquinol 8 [cytosol] + 2 H+ [periplasm] + Sulfite [periplasm] => 3 Menaquinone 8 [cytosol] + 3 H2O [periplasm] + Hydrogen sulfide [periplasm] | several | - | - | -
Thiosulfate Reductase | 2 Reduced glutathione + Thiosulfate <=> Oxidized glutathione + Hydrogen sulfide + Sulfite | cytosol | 2.8.1.3 | - | -
Sulfite reductase (NADPH2) | 5 H+ + 3 Nicotinamide adenine dinucleotide phosphate - reduced + Sulfite => 3 H2O + Hydrogen sulfide + 3 Nicotinamide adenine dinucleotide phosphate | cytosol | 1.8.1.2 | - | -